Organism: Ascoidea rubescens DSM 1968. Proteins placed by automatic annotation (unreviewed entries).

Member: triose-phosphate isomerase (EC 5.3.1.1). Genes: ASCRUDRAFT_73679 (A0A1D2VQV5)
  D-glyceraldehyde 3-phosphate = dihydroxyacetone phosphate [RHEA:18585]
Member: phosphoenolpyruvate carboxykinase (ATP) (EC 4.1.1.49). Genes: ASCRUDRAFT_74202 (A0A1D2VM89), ASCRUDRAFT_79017 (A0A1D2VR73)
  oxaloacetate + ATP = phosphoenolpyruvate + ADP + CO2 [RHEA:18617]
Member: pyruvate carboxylase (EC 6.4.1.1). Genes: ASCRUDRAFT_14319 (A0A1D2VF29)
  hydrogencarbonate + pyruvate + ATP = oxaloacetate + ADP + phosphate + H(+) [RHEA:20844]

Pathway: gluconeogenesis (carbohydrate biosynthesis) in Ascoidea rubescens DSM 1968.
